AMP biosynthesis via salvage pathway in Brevundimonas lenta

Class: Purine metabolism. Proteins placed by automatic annotation (unreviewed entries).

Sub-pathway: AMP from ADP
Step 1 of 1: adenylate kinase (EC 2.7.4.3). Genes: adk (GGR12_001413, A0A7W6JCF4)
  AMP + ATP = 2 ADP [RHEA:12973]
